L-tryptophan biosynthesis in Zhengella mangrovi

Class: Amino-acid biosynthesis. Proteins placed by automatic annotation (unreviewed entries).

Sub-pathway: L-tryptophan from chorismate
Step 1 of 5: anthranilate synthase (EC 4.1.3.27). Genes: CSC94_09805 (A0A2G1QPA8)
  chorismate + L-glutamine = anthranilate + pyruvate + L-glutamate + H(+) [RHEA:21732]
Step 2 of 5: anthranilate phosphoribosyltransferase (EC 2.4.2.18). Genes: trpD (CSC94_03925, A0A2G1QQW1)
  N-(5-phospho-beta-D-ribosyl)anthranilate + diphosphate = 5-phospho-alpha-D-ribose 1-diphosphate + anthranilate [RHEA:11768]
Step 3 of 5: phosphoribosylanthranilate isomerase (EC 5.3.1.24). Genes: trpF (CSC94_03100, A0A2G1QU24)
  N-(5-phospho-beta-D-ribosyl)anthranilate = 1-(2-carboxyphenylamino)-1-deoxy-D-ribulose 5-phosphate [RHEA:21540]
Step 4 of 5: indole-3-glycerol-phosphate synthase (EC 4.1.1.48). Genes: trpC (CSC94_03930, A0A2G1QQS5)
  1-(2-carboxyphenylamino)-1-deoxy-D-ribulose 5-phosphate + H(+) = (1S,2R)-1-C-(indol-3-yl)glycerol 3-phosphate + CO2 + H2O [RHEA:23476]
Step 5 of 5: tryptophan synthase (EC 4.2.1.20). Genes: trpA (CSC94_03080, A0A2G1QU19), trpB (CSC94_03075, A0A2G1QUL6)
  (1S,2R)-1-C-(indol-3-yl)glycerol 3-phosphate + L-serine = D-glyceraldehyde 3-phosphate + L-tryptophan + H2O [RHEA:10532]
